Organism: Pedobacter suwonensis. Proteins placed by automatic annotation (unreviewed entries).

Sub-pathway: L-alanine and anthranilate from L-kynurenine
Step 1 of 1: kynureninase (EC 3.7.1.3). Genes: kynU (SAMN04488511_1209, A0A1I0U3Y6)
  L-kynurenine + H2O = anthranilate + L-alanine + H(+) [RHEA:16813]
  3-hydroxy-L-kynurenine + H2O = 3-hydroxyanthranilate + L-alanine + H(+) [RHEA:25143]

Pathway: L-kynurenine degradation (amino-acid degradation) in Pedobacter suwonensis.
